Prephenate biosynthesis in Mycobacterium gordonae

Class: Metabolic intermediate biosynthesis. Proteins placed by automatic annotation (unreviewed entries).

Sub-pathway: prephenate from chorismate
Step 1 of 1: chorismate mutase (EC 5.4.99.5). Genes: AWC08_16600 (A0A1X1X745)
  chorismate = prephenate [RHEA:13897]
